# Cobalamin transport and metabolism - Bradyrhizobium quebecense
KEGG pathway bqb04980
Organism: Bradyrhizobium quebecense (Prokaryotes > Bacteria > Alphaproteobacteria > Bradyrhizobium)
Derived from the reference map by orthology, which does not show that the pathway is active here.
Class: Organismal Systems > Digestive system

## Interactions and regulation (reference wiring, genes placed by orthology)
- J4P68_0014825 [MMAB] activates Cob(II)alamin by binding.
- Cobamide coenzyme activates scpA/J4P68_0032485 [MUT].
- Cobamide coenzyme binds meaB.
- meaB binds scpA/J4P68_0032485 [MUT].

## Genes
- J4P68_0014825: cob(I)yrinic acid a,c-diamide adenosyltransferase [K00798; EC 2.5.1.17]
- meaB (J4P68_0032460): methylmalonyl Co-A mutase-associated GTPase MeaB [K07588; EC 3.6.5.-]
- scpA (J4P68_0032475): methylmalonyl-CoA mutase [K01847; EC 5.4.99.2]
- J4P68_0032485: methylmalonyl-CoA mutase subunit beta [K01847; EC 5.4.99.2]
- metH (J4P68_0023195): methionine synthase [K00548; EC 2.1.1.13]
